A KEGG organism pathway
Organism: Methanosarcina lacustris (Prokaryotes > Archaea > Methanobacteriota > Methanosarcina)
Genes are placed on KEGG's reference pathway by orthology. The organism may not use every step.

[Reaction sequence 1]
Step 1: Starch => D-Glucose 1-phosphate. Starch + Orthophosphate <=> Amylose + D-Glucose 1-phosphate (R02111, EC 2.4.1.1). Catalysed by glycogen phosphorylase: MSLAZ_1523.
Step 2: D-Glucose 1-phosphate <=> D-Glucose 6-phosphate (R08639, EC 5.4.2.2). Catalysed by phosphomannomutase / phosphoglucomutase: MSLAZ_0096.

[Further reactions]
* Starch => Maltodextrin. Starch + n H2O <=> (n+1) Maltodextrin (R11261, EC 3.2.1.68). Catalysed by isoamylase: MSLAZ_2149.
* D-Glucose 1-phosphate => UDP-glucose. UTP + D-Glucose 1-phosphate <=> Diphosphate + UDP-glucose (R00289, EC 2.7.7.9). Catalysed by UTP--glucose-1-phosphate uridylyltransferase: MSLAZ_2894.
* D-Glucose 6-phosphate <=> D-Fructose 6-phosphate (R00771, EC 5.3.1.9). Catalysed by glucose-6-phosphate isomerase, archaeal: MSLAZ_2635.
* Starch <=> Dextrin + Maltose (R02112, EC 3.2.1.1). Catalysed by alpha-amylase: MSLAZ_0510; alpha-amylase: MSLAZ_0511.
* Maltodextrin => Maltose. Maltodextrin + H2O <=> Maltose (R11262, EC 3.2.1.1). Catalysed by alpha-amylase: MSLAZ_0510; alpha-amylase: MSLAZ_0511.
* D-Fructose => D-Fructose 6-phosphate. ATP + D-Fructose <=> ADP + D-Fructose 6-phosphate (R00760, EC 2.7.1.4). Catalysed by fructokinase: MSLAZ_1746.

Name of this pathway: Starch and sucrose metabolism - Methanosarcina lacustris
KEGG pathway mls00500
Class: Metabolism > Carbohydrate metabolism
